# External stimuli response > pathogen > pattern-triggered immunity (PTI) network > bacterial elicitor response > FLS2-BAK1 flagellin receptor complex > dynamically associated protein kinase (BIK1)

Organism: Fragaria vesca
Source: MapMan bin assignment (PLAZA 5.0)

Genes assigned to this bin (3):
- FvH4_3g36200
- FvH4_7g22540
- FvH4_6g13630

Identifier: 26.9.1.1.1.3
Parent bin: External stimuli response > pathogen > pattern-triggered immunity (PTI) network > bacterial elicitor response > FLS2-BAK1 flagellin receptor complex
